Protein lipoylation via endogenous pathway in Cognatiluteimonas weifangensis

Class: Protein modification. Proteins placed by automatic annotation (unreviewed entries).

Sub-pathway: protein N(6)-(lipoyl)lysine from octanoyl-[acyl-carrier-protein]
Step 1 of 2: lipoyl(octanoyl) transferase (EC 2.3.1.181). Genes: lipB (D0Y53_11305, A0A372DIN8)
  octanoyl-[ACP] + L-lysyl-[protein] = N(6)-octanoyl-L-lysyl-[protein] + holo-[ACP] + H(+) [RHEA:17665]
Step 2 of 2: lipoyl synthase (EC 2.8.1.8). Genes: lipA (D0Y53_10655, A0A372DIL6)
  [[Fe-S] cluster scaffold protein carrying a second [4Fe-4S](2+) cluster] + N(6)-octanoyl-L-lysyl-[protein] + 2 oxidized [2Fe-2S]-[ferredoxin] + 2 S-adenosyl-L-methionine + 4 H(+) = [[Fe-S] cluster scaffold protein] + N(6)-[(R)-dihydrolipoyl]-L-lysyl-[protein] + 4 Fe(3+) + 2 hydrogen sulfide + 2 5'-deoxyadenosine + 2 L-methionine + 2 reduced [2Fe-2S]-[ferredoxin] [RHEA:16585]
